Pathway: Amino sugar and nucleotide sugar metabolism - Physcomitrium patens (spreading earthmoss)
KEGG pathway ppp00520
Organism: Physcomitrium patens (spreading earthmoss) (Eukaryotes > Plants > other Land plants > Mosses)
Genes are placed on KEGG's reference pathway by orthology. The organism may not use every step.
Class: Metabolism > Glycan biosynthesis and metabolism

UDP-GlcNAc biosynthesis, eukaryotes, Fru-6P => UDP-GlcNAc (module M00892, complete in this genome):
1) D-Fructose 6-phosphate => D-Glucosamine 6-phosphate. L-Glutamine + D-Fructose 6-phosphate <=> L-Glutamate + D-Glucosamine 6-phosphate (R00768, EC 2.6.1.16). Catalysed by glutamine---fructose-6-phosphate transaminase (isomerizing): 112277657, 112292827.
2) D-Glucosamine 6-phosphate => N-Acetyl-D-glucosamine 6-phosphate. Acetyl-CoA + D-Glucosamine 6-phosphate <=> CoA + N-Acetyl-D-glucosamine 6-phosphate (R02058, EC 2.3.1.4). Catalysed by glucosamine-phosphate N-acetyltransferase: 112291337.
3) N-Acetyl-D-glucosamine 6-phosphate <=> N-Acetyl-alpha-D-glucosamine 1-phosphate (R08193, EC 5.4.2.3). Catalysed by phosphoacetylglucosamine mutase: 112292885.
4) N-Acetyl-alpha-D-glucosamine 1-phosphate => UDP-N-acetyl-alpha-D-glucosamine. UTP + N-Acetyl-alpha-D-glucosamine 1-phosphate <=> Diphosphate + UDP-N-acetyl-alpha-D-glucosamine (R00416, EC 2.7.7.23). Catalysed by UDP-N-acetylglucosamine/UDP-N-acetylgalactosamine diphosphorylase: 112281243.

UDP-Glc biosynthesis, Glc => UDP-Glc (module M00549, complete in this genome):
1) alpha-D-Glucose => alpha-D-Glucose 6-phosphate. ATP + alpha-D-Glucose <=> ADP + alpha-D-Glucose 6-phosphate (R01786, EC 2.7.1.1). Catalysed by hexokinase: 112274461, 112274677, 112276147, 112278758, 112286038, 112287299, 112291479, 112292192, 112292329, 112294977, 112296150.
2) alpha-D-Glucose 6-phosphate <=> D-Glucose 1-phosphate. D-Glucose 1-phosphate <=> alpha-D-Glucose 6-phosphate (R00959, EC 5.4.2.2). Catalysed by phosphoglucomutase: 112277516, 112286951, 112293410, 112292642.
3) D-Glucose 1-phosphate <=> UDP-glucose. UTP + D-Glucose 1-phosphate <=> Diphosphate + UDP-glucose (R00289, EC 2.7.7.64, 2.7.7.9). Catalysed by UTP--glucose-1-phosphate uridylyltransferase: 112275992, 112288713, 112290168; UDP-sugar pyrophosphorylase: 112291294, 112284456.

UDP-Xyl/L-Ara biosynthesis, UDP-Glc => UDP-Xyl => UDP-L-Ala (module M00997, complete in this genome):
1) UDP-glucose => UDP-glucuronate. UDP-glucose + H2O + 2 NAD+ <=> UDP-glucuronate + 2 NADH + 2 H+ (R00286, EC 1.1.1.22). Catalysed by UDPglucose 6-dehydrogenase: 112273324, 112275958, 112276866, 112285842.
2) UDP-glucuronate => UDP-D-xylose. UDP-glucuronate <=> UDP-D-xylose + CO2 (R01384, EC 4.1.1.35). Catalysed by UDP-glucuronate decarboxylase: 112281730, 112287559, 112287560, 112291639, 112292258; UDP-apiose/xylose synthase: 112275722.
3) UDP-D-xylose <=> UDP-L-arabinose. UDP-L-arabinose <=> UDP-D-xylose (R01473, EC 5.1.3.5). Catalysed by UDP-arabinose 4-epimerase: 112279036, 112280601, 112291599, 112294568.

GDP-Man biosynthesis, Man => GDP-Man (module M01015, complete in this genome):
1) D-Mannose => D-Mannose 6-phosphate. ATP + D-Mannose <=> ADP + D-Mannose 6-phosphate (R01326, EC 2.7.1.1). Catalysed by hexokinase: 112274461, 112274677, 112276147, 112278758, 112286038, 112287299, 112291479, 112292192, 112292329, 112294977, 112296150.
2) D-Mannose 6-phosphate <=> D-Mannose 1-phosphate (R01818, EC 5.4.2.8). Catalysed by phosphomannomutase: 112275885.
3) D-Mannose 1-phosphate <=> GDP-mannose. GTP + D-Mannose 1-phosphate <=> Diphosphate + GDP-mannose (R00885, EC 2.7.7.13). Catalysed by mannose-1-phosphate guanylyltransferase: 112273283, 112276800, 112277040, 112285935, 112285939.

UDP-GlcA biosynthesis, myo-inositol => GlcA => UDP-GlcA (module M00994, complete in this genome):
1) myo-Inositol => D-Glucuronate. myo-Inositol + Oxygen <=> D-Glucuronate + H2O (R01184, EC 1.13.99.1). Catalysed by inositol oxygenase: 112273496.
2) D-Glucuronate => D-Glucuronate 1-phosphate. ATP + D-Glucuronate <=> ADP + D-Glucuronate 1-phosphate (R01476, EC 2.7.1.43). Catalysed by glucuronokinase: 112274695.
3) D-Glucuronate 1-phosphate <=> UDP-glucuronate. UTP + D-Glucuronate 1-phosphate <=> Diphosphate + UDP-glucuronate (R01381, EC 2.7.7.64). Catalysed by UDP-sugar pyrophosphorylase: 112291294, 112284456.

GDP-L-Fuc biosynthesis, L-Fuc => GDP-L-Fuc (module M01001, complete in this genome):
1) L-Fucose => L-Fucose 1-phosphate. ATP + L-Fucose <=> ADP + L-Fucose 1-phosphate (R03161, EC 2.7.1.52). Catalysed by fucokinase / fucose-1-phosphate guanylyltransferase: 112278448.
2) L-Fucose 1-phosphate <=> GDP-L-fucose. GTP + L-Fucose 1-phosphate <=> Diphosphate + GDP-L-fucose (R01951, EC 2.7.7.30). Catalysed by fucokinase / fucose-1-phosphate guanylyltransferase: 112278448.

Further reactions:
* N-Acetyl-alpha-D-galactosamine 1-phosphate <=> UDP-N-acetyl-D-galactosamine. UTP + N-Acetyl-alpha-D-galactosamine 1-phosphate <=> Diphosphate + UDP-N-acetyl-D-galactosamine (R10183, EC 2.7.7.83). Catalysed by UDP-N-acetylglucosamine/UDP-N-acetylgalactosamine diphosphorylase: 112281243.
* D-Fructose 6-phosphate <=> D-Mannose 6-phosphate. D-Mannose 6-phosphate <=> D-Fructose 6-phosphate (R00772, EC 5.3.1.8). Catalysed by mannose-6-phosphate isomerase: 112283906, 112293500.
* beta-L-Arabinose 1-phosphate <=> UDP-L-arabinose. UTP + beta-L-Arabinose 1-phosphate <=> Diphosphate + UDP-L-arabinose (R03077, EC 2.7.7.64). Catalysed by UDP-sugar pyrophosphorylase: 112291294, 112284456.
* UDP-glucuronate <=> UDP-D-galacturonate (R01385, EC 5.1.3.6). Catalysed by UDP-glucuronate 4-epimerase: 112278819, 112281899, 112284961, 112285775, 112288709, 112289559, 112289571, 112290445.
* UDP-glucose <=> UDP-alpha-D-galactose (R00291, EC 5.1.3.2). Catalysed by UDP-glucose 4-epimerase: 112273063, 112276884, 112280577, 112285445, 112290482.
* Chitin => N-Acetyl-D-glucosamine. Chitin + H2O <=> N-Acetyl-D-glucosamine + Chitin (R01206, EC 3.2.1.14). Catalysed by chitinase: 112282278, 112285426, 112285427, 112293141, 112281181; basic endochitinase B: 112276470, 112283224, 112285454, 112293014.
* D-Glucosamine => D-Glucosamine 6-phosphate. ATP + D-Glucosamine <=> ADP + D-Glucosamine 6-phosphate (R01961, EC 2.7.1.1). Catalysed by hexokinase: 112274461, 112274677, 112276147, 112278758, 112286038, 112287299, 112291479, 112292192, 112292329, 112294977, 112296150.
* Chitin => Chitobiose. Chitin + H2O <=> Chitobiose + Chitin (R02334, EC 3.2.1.14). Catalysed by chitinase: 112282278, 112285426, 112285427, 112293141, 112281181; basic endochitinase B: 112276470, 112283224, 112285454, 112293014.
* Chitobiose => N-Acetyl-D-glucosamine. Chitobiose + H2O <=> 2 N-Acetyl-D-glucosamine (R00022, EC 3.2.1.52). Catalysed by hexosaminidase: 112289256, 112295355.
* alpha-D-Glucose 6-phosphate <=> beta-D-Fructose 6-phosphate (R02740, EC 5.3.1.9). Catalysed by glucose-6-phosphate isomerase: 112277588, 112278436, 112282436, 112283646, 112293715.
* alpha-D-Glucose 6-phosphate <=> D-Fructose 6-phosphate (R13199, EC 5.3.1.9). Catalysed by glucose-6-phosphate isomerase: 112277588, 112278436, 112282436, 112283646, 112293715.
* D-Glucose 1-phosphate <=> ADP-glucose. ATP + D-Glucose 1-phosphate <=> Diphosphate + ADP-glucose (R00948, EC 2.7.7.27). Catalysed by glucose-1-phosphate adenylyltransferase: 112278582, 112278228, 112284220, 112285109, 112285008, 112288859, 112288026, 112289034, 112292056, 112291420, 112294134, 112295817.
* UDP-glucose => UDP-6-sulfoquinovose. UDP-glucose + Sulfite <=> UDP-6-sulfoquinovose + H2O (R05775, EC 3.13.1.1). Catalysed by UDP-sulfoquinovose synthase: 112287615.
* UDP-glucuronate => UDP-apiose. UDP-glucuronate <=> UDP-apiose + CO2 (R01386). Catalysed by UDP-apiose/xylose synthase: 112275722.
* UDP-L-arabinose <=> UDP-L-arabinofuranose (R09009, EC 5.4.99.30). Catalysed by reversibly glycosylated polypeptide / UDP-arabinopyranose mutase: 112283888, 112286272, 112286317, 112287149, 112292357, 112292358, 112292854.
* Arabinan => L-Arabinose. Arabinan + H2O <=> Arabinan + L-Arabinose (R01762, EC 3.2.1.55). Catalysed by alpha-L-arabinofuranosidase: 112283120, 112293280.
* GDP-mannose <=> GDP-L-galactose (R00889, EC 5.1.3.18). Catalysed by GDP-D-mannose 3', 5'-epimerase: 112276157, 112281831, 112294838.
* GDP-mannose <=> GDP-L-gulose (R07672, EC 5.1.3.18). Catalysed by GDP-D-mannose 3', 5'-epimerase: 112276157, 112281831, 112294838.
* alpha-D-Galactose 1-phosphate <=> UDP-alpha-D-galactose. UTP + alpha-D-Galactose 1-phosphate <=> Diphosphate + UDP-alpha-D-galactose (R00502, EC 2.7.7.64). Catalysed by UDP-sugar pyrophosphorylase: 112291294, 112284456.
* 1-Phospho-alpha-D-galacturonate => D-Galacturonate. ATP + D-Galacturonate <=> ADP + 1-Phospho-alpha-D-galacturonate (R01980, EC 2.7.1.44). Catalysed by galacturonokinase: 112275476.
* UDP-D-galacturonate => Pectin. n UDP-D-galacturonate <=> n UDP + Pectin (R05191, EC 2.4.1.43). Catalysed by alpha-1,4-galacturonosyltransferase: 112275249, 112282189, 112283358, 112286275, 112289320, 112294521.
* GDP-L-fucose <=> GDP-4-dehydro-6-deoxy-D-mannose. GDP-L-fucose + NADP+ <=> GDP-4-dehydro-6-deoxy-D-mannose + NADPH + H+ (R05692, EC 1.1.1.271). Catalysed by GDP-L-fucose synthase: 112287991.
* D-Fructose => D-Fructose 6-phosphate. ATP + D-Fructose <=> ADP + D-Fructose 6-phosphate (R00760, EC 2.7.1.1, 2.7.1.4). Catalysed by hexokinase: 112274461, 112274677, 112276147, 112278758, 112286038, 112287299, 112291479, 112292192, 112292329, 112294977, 112296150; fructokinase: 112273179, 112274666, 112273988, 112278449, 112283359, 112285365, 112291600, 112293591.
* alpha-D-Xylose 1-phosphate <=> UDP-D-xylose. UTP + alpha-D-Xylose 1-phosphate <=> Diphosphate + UDP-D-xylose (R01471, EC 2.7.7.64). Catalysed by UDP-sugar pyrophosphorylase: 112291294, 112284456.
* N-Acetyl-D-galactosamine => N-Acetyl-alpha-D-galactosamine 1-phosphate. N-Acetyl-D-galactosamine + ATP <=> N-Acetyl-alpha-D-galactosamine 1-phosphate + ADP (R08967, EC 2.7.1.157). Catalysed by N-acetylgalactosamine kinase: 112287070, 112296002.

Other genes on the map:
* 112274287: N-acylneuraminate-9-phosphatase-like [K01097; EC 3.1.3.29]
* 112281400: NADH-cytochrome b5 reductase-like protein [K00326; EC 1.6.2.2]
* 112283843: NADH-cytochrome b5 reductase-like protein isoform X1 [K00326; EC 1.6.2.2]
* 112284776: NADH--cytochrome b5 reductase 1-like [K00326; EC 1.6.2.2]
* 112293890: NADH--cytochrome b5 reductase 1-like [K00326; EC 1.6.2.2]
* 112282427: trifunctional UDP-glucose 4,6-dehydratase/UDP-4-keto-6-deoxy-D-glucose 3,5-epimerase/UDP-4-keto-L-rhamnose-reductase RHM1-like [K12450; EC 4.2.1.76]
* 112283081: trifunctional UDP-glucose 4,6-dehydratase/UDP-4-keto-6-deoxy-D-glucose 3,5-epimerase/UDP-4-keto-L-rhamnose-reductase RHM2-like [K12450; EC 4.2.1.76]
* 112277341: trifunctional UDP-glucose 4,6-dehydratase/UDP-4-keto-6-deoxy-D-glucose 3,5-epimerase/UDP-4-keto-L-rhamnose-reductase RHM1-like isoform X1 [K12450; EC 4.2.1.76]
* 112293936: trifunctional UDP-glucose 4,6-dehydratase/UDP-4-keto-6-deoxy-D-glucose 3,5-epimerase/UDP-4-keto-L-rhamnose-reductase RHM1-like isoform X1 [K12450; EC 4.2.1.76]
* 112283741: bifunctional dTDP-4-dehydrorhamnose 3,5-epimerase/dTDP-4-dehydrorhamnose reductase-like [K12451; EC 5.1.3.-, 1.1.1.-]
* 112283743: bifunctional dTDP-4-dehydrorhamnose 3,5-epimerase/dTDP-4-dehydrorhamnose reductase-like [K12451; EC 5.1.3.-, 1.1.1.-]
* 112282887: GDP-mannose 4,6 dehydratase 1-like isoform X1 [K01711; EC 4.2.1.47]
* 112283572: GDP-mannose 4,6 dehydratase 1-like isoform X1 [K01711; EC 4.2.1.47]
* 112291215: GDP-mannose 4,6 dehydratase 1-like [K01711; EC 4.2.1.47]
* 112294378: GDP-mannose 4,6 dehydratase 2-like [K01711; EC 4.2.1.47]

Modules complete in this genome:
* UDP-Glc biosynthesis, Glc => UDP-Glc (M00549)
* UDP-GlcNAc biosynthesis, eukaryotes, Fru-6P => UDP-GlcNAc (M00892)
* UDP-L-Ara biosynthesis, L-Ala => UDP-L-Ala (M00998)
* UDP-Xyl/L-Ara biosynthesis, UDP-Glc => UDP-Xyl => UDP-L-Ala (M00997)
* UDP-GlcA/GalA biosynthesis, UDP-Glc => UDP-GlcA => UDP-GalA (M00999)
* UDP-GlcA biosynthesis, myo-inositol => GlcA => UDP-GlcA (M00994)
* UDP-GlcNAc biosynthesis, GlcNAc => UDP-GlcNAc (M01003)
* GDP-Man biosynthesis, Man => GDP-Man (M01015)
* GDP-L-Fuc biosynthesis, L-Fuc => GDP-L-Fuc (M01001)
* GDP-Man biosynthesis, Fru-6P => GDP-Man (M01000)
